L-leucine biosynthesis in Anabaena cylindrica PCC 7122

Class: Amino-acid biosynthesis. Proteins placed by automatic annotation (unreviewed entries).

Sub-pathway: L-leucine from 3-methyl-2-oxobutanoate
Step 1 of 4: 2-isopropylmalate synthase (EC 2.3.3.13). Genes: leuA (Anacy_5108, K9ZMH9)
  3-methyl-2-oxobutanoate + acetyl-CoA + H2O = (2S)-2-isopropylmalate + CoA + H(+) [RHEA:21524]
Step 2 of 4: 3-isopropylmalate dehydratase (EC 4.2.1.33). Genes: Anacy_5373 (K9ZPJ7), leuC (Anacy_5374, K9ZQT7)
  (2R,3S)-3-isopropylmalate = (2S)-2-isopropylmalate [RHEA:32287]
Step 3 of 4: 3-isopropylmalate dehydrogenase (EC 1.1.1.85). Genes: leuB (Anacy_1848, K9ZDQ1)
  (2R,3S)-3-isopropylmalate + NAD(+) = 4-methyl-2-oxopentanoate + CO2 + NADH [RHEA:32271]
